1-deoxy-D-xylulose 5-phosphate biosynthesis in Sphingomonas lacunae

Class: Metabolic intermediate biosynthesis. Proteins placed by automatic annotation (unreviewed entries).

Sub-pathway: 1-deoxy-D-xylulose 5-phosphate from D-glyceraldehyde 3-phosphate and pyruvate
Step 1 of 1: 1-deoxy-D-xylulose-5-phosphate synthase (EC 2.2.1.7). Genes: dxs (GV829_00480, A0A6M4APY4)
  D-glyceraldehyde 3-phosphate + pyruvate + H(+) = 1-deoxy-D-xylulose 5-phosphate + CO2 [RHEA:12605]
